L-proline degradation into L-glutamate in Monodelphis domestica

Class: Amino-acid degradation. Proteins placed by automatic annotation (unreviewed entries).

Sub-pathway: L-glutamate from L-proline
Step 2 of 2: L-glutamate gamma-semialdehyde dehydrogenase (EC 1.2.1.88). Genes: ALDH4A1 (H9H7P9)
  L-glutamate 5-semialdehyde + NAD(+) + H2O = L-glutamate + NADH + 2 H(+) [RHEA:30235]
